Phosphatidylethanolamine biosynthesis in Thermovirga lienii DSM 17291

Class: Phospholipid metabolism. Proteins placed by automatic annotation (unreviewed entries).

Sub-pathway: phosphatidylethanolamine from CDP-diacylglycerol
Step 2 of 2: phosphatidylserine decarboxylase (EC 4.1.1.65). Genes: psd (Tlie_0394, G7V795)
  a 1,2-diacyl-sn-glycero-3-phospho-L-serine + H(+) = a 1,2-diacyl-sn-glycero-3-phosphoethanolamine + CO2 [RHEA:20828]
